dTDP-L-rhamnose biosynthesis

Organism: Manihot esculenta
Source: CassavaCyc enzyme list, placed on PMN pathways by enzyme name (computationally predicted pathway/genome database)

Reaction steps:
1. D-glucopyranose 6-phosphate <=> α-D-glucopyranose 1-phosphate (EC 5.4.2.2; PHOSPHOGLUCMUT-RXN)
   enzyme: phosphoglucomutase, encoded by Manes.10G046600, Manes.15G131800, Manes.17G079900, Manes.17G081000, Manes.06G141300, Manes.14G031100
2. dTTP + α-D-glucopyranose 1-phosphate + H+ => dTDP-α-D-glucose + diphosphate (EC 2.7.7.24; DTDPGLUCOSEPP-RXN)
   no enzyme is linked to this step in the database
3. dTDP-α-D-glucose => H2O + dTDP-4-dehydro-6-deoxy-α-D-glucopyranose (EC 4.2.1.46; DTDPGLUCDEHYDRAT-RXN)
   enzyme: dTDP-glucose 4,6-dehydratase, encoded by Manes.09G179000
4. dTDP-4-dehydro-6-deoxy-α-D-glucopyranose => dTDP-4-dehydro-β-L-rhamnose (EC 5.1.3.13; DTDPDEHYDRHAMEPIM-RXN)
   enzyme: dTDP-4-dehydrorhamnose 3,5-epimerase, encoded by Manes.01G069300, Manes.02G030700
5. dTDP-4-dehydro-β-L-rhamnose + NADPH + H+ => dTDP-β-L-rhamnose + NADP+ (EC 1.1.1.133; DTDPDEHYRHAMREDUCT-RXN)
   no enzyme is linked to this step in the database

Genes (9): Manes.10G046600, Manes.15G131800, Manes.17G079900, Manes.17G081000, Manes.06G141300, Manes.14G031100, Manes.09G179000, Manes.01G069300, Manes.02G030700

Identifier: DTDPRHAMSYN-PWY
Pathway class: dTDP-sugar Biosynthesis
Evidence in the reference record: experimental

Summary (from the reference record of this pathway):
β-L-rhamnopyranose is a deoxysugar that functions as a building block of the glycan component of the lipopolysaccharide present in ECA, the enterobacterial common antigen, and of the O-antigens of many bacterial species [PMID 11114506, 14670712]. L-rhamnose is also a component of the plant cell wall pectic polysaccharides rhamnogalacturonan type I and rhamnogalacturonan type II and is present in diverse plant secondary metabolites including anthocyanins, flavonoids and triterpenoids. L-rhamnose has also been observed in archaebacteria. For example, it is the terminal saccharide of the tetrasaccharide attached to the surface (S)-layer glycoprotein Asn-498 of the halophilic archaeon Haloferax volcanii [PMID 22029420, 24194539, 24831810]. Some bacteria such as the actinomycete Saccharopolyspora spinosa also utilize β-L-rhamnopyranose as a component of secondary metabolites (see spinosyn A biosynthesis for an example) [PMID 11544225] [PMID 19126547]. Like most deoxysugars, β-L-rhamnopyranose is synthesized in the activated form of a nucleotide sugar - dTDP-β-L-rhamnose. However, at least in some plants, such as mung bean (Vigna radiata), both dTDP-β-L-rhamnose and UDP-β-L-rhamnose act as sugar donors for the rhamnosylation of flavonoids [PMID 13864832]. Biosynthesis starts with α-D-glucopyranose 1-phosphate, which is activated by dTTP and converted to dTDP-4-dehydro-6-deoxy-α-D-glucopyranose in two steps. The first enzyme of the pathway, RmlA (RfbA) (EC 2.7.7.24), catalyzes the transfer of a thymidylmonophosphate nucleotide to α-D-glucopyranose 1-phosphate [PMID 11053865]. The second enzyme, RmlB (EC 4.2.1.46), catalyzes the oxidation of the C4 hydroxyl group of the sugar, followed by dehydration [PMID 10666612, 11243820]. These two steps are common in the synthesis of many modified sugars used for O-antigen synthesis (see superpathway of dTDP-glucose-derived O-antigen building blocks biosynthesis). dTDP-4-dehydro-6-deoxy-α-D-glucopyranose is then converted to dTDP-4-dehydro-β-L-rhamnose by the action of RmlC (EC 5.1.3.13) [PMID 10089454, 10802738]. In most organisms this enzyme only participates in β-L-rhamnopyranose production, although in some streptomyces species it also participates in synthesis of dTDP-4-O-demethyl-β-L-noviose (see dTDP-4-O-demethyl-β-L-noviose biosynthesis) [PMID 15752721]. The final enzyme of this pathway, EC 1.1.1.133, dTDP-4-dehydrorhamnose reductase, reduces the carbon at the 4th position, resulting in β-L-rhamnopyranose [PMID 10666586]. The pathway is ubiquitous and highly conserved in both Gram-positive and Gram-negative bacteria. It is also found in plants, fungi, and lower eukaryotes [PMID 27009306]. The last two enzymatic activities (epimerase and reductase) are performed in plants by one bifunctional enzyme, NRS/ER [PMID 15020741].
